Phospholipid metabolism in Leptotrichia wadei

Class: Lipid metabolism. Proteins placed by automatic annotation (unreviewed entries).

Member: acyl phosphate:glycerol-3-phosphate acyltransferase (EC 2.3.1.275). Genes: plsY (HMPREF3180_01139, A0A134AD41)
  an acyl phosphate + sn-glycerol 3-phosphate = a 1-acyl-sn-glycero-3-phosphate + phosphate [RHEA:34075]
